Protoheme biosynthesis in Aquimarina algicola

Class: Porphyrin-containing compound metabolism. Proteins placed by automatic annotation (unreviewed entries).

Sub-pathway: protoheme from protoporphyrin-IX
Step 1 of 1: protoporphyrin ferrochelatase (EC 4.98.1.1); coproporphyrin ferrochelatase (EC 4.99.1.9). Genes: hemH (FHK87_10480, A0A504JMJ5)
  heme b + 2 H(+) = protoporphyrin IX + Fe(2+) [RHEA:22584]
  Fe-coproporphyrin III + 2 H(+) = coproporphyrin III + Fe(2+) [RHEA:49572]
